Tricarboxylic acid cycle in Prevotella amnii DNF00058

Class: Carbohydrate metabolism. Proteins placed by automatic annotation (unreviewed entries).

Sub-pathway: succinate from succinyl-CoA (ligase route)
Step 1 of 1: succinate--CoA ligase (ADP-forming) (EC 6.2.1.5); succinate--CoA ligase (GDP-forming) (EC 6.2.1.4). Genes: sucC (HMPREF9302_08695, A0A096AWB8), sucD (HMPREF9302_08700, A0A096AWI7)
  succinate + ATP + CoA = succinyl-CoA + ADP + phosphate [RHEA:17661]
  GTP + succinate + CoA = succinyl-CoA + GDP + phosphate [RHEA:22120]
